EMBL GEMs Cytophaga aurantiaca DSM 3654: Histidine metabolism
Organism: Cytophaga aurantiaca DSM 3654
13 reactions and 10 genes.
The model file names no subsystems; reactions are grouped by the subsystem or pathway that their identifiers have in BiGG, VMH, KEGG or MetaCyc, so a group may be only a fragment of its pathway.

reaction | equation | compartment | EC | gene rule | PMID
Allantoate amidinohydrolase  reversible | Allantoate + H2O <-> (-)-Ureidoglycolate + Urea | cytosol | 3.5.3.4 | - | -
Formimidoylglutamase | H+ + H2O + N-Formimidoyl-L-glutamate -> L-Glutamate + Formamide | cytosol | 3.5.3.8 | WP_018344456.1 | -
Histidinol-phosphate transaminase | L-Glutamate + 3-(Imidazol-4-yl)-2-oxopropyl phosphate -> 2-Oxoglutarate + L-Histidinol phosphate | cytosol | 2.6.1.9 | WP_018342556.1 | -
Histidinol-phosphatase | H2O + L-Histidinol phosphate -> L-Histidinol + Phosphate | cytosol | 3.1.3.15 | WP_018342555.1 or WP_018344633.1 | -
Histidinol dehydrogenase | H2O + L-Histidinol + 2 Nicotinamide adenine dinucleotide -> 3 H+ + L-Histidine + 2 Nicotinamide adenine dinucleotide - reduced | cytosol | 1.1.1.23 | WP_018343900.1 | -
Histidase r | L-Histidine -> Ammonium + Urocanate | cytosol | 4.3.1.3 | WP_018345129.1 | -
Urocanase | H2O + Urocanate -> 4-Imidazolone-5-propanoate | cytosol | 4.2.1.49 | - | -
Imidazoleglycerol-phosphate dehydratase | D-erythro-1-(Imidazol-4-yl)glycerol 3-phosphate -> H2O + 3-(Imidazol-4-yl)-2-oxopropyl phosphate | cytosol | 4.2.1.19 | WP_018342555.1 | -
Phosphoribosylpyrophosphate synthetase | ATP + Alpha-D-Ribose 5-phosphate <-> AMP + H+ + 5-Phospho-alpha-D-ribose 1-diphosphate | cytosol | 2.7.6.1 | WP_018342289.1 | -
ATP phosphoribosyltransferase | ATP + 5-Phospho-alpha-D-ribose 1-diphosphate -> Diphosphate + 1-(5-Phosphoribosyl)-ATP | cytosol | 2.4.2.17 | WP_018343901.1 | -
Phosphoribosyl-ATP pyrophosphatase | H2O + 1-(5-Phosphoribosyl)-ATP -> H+ + Diphosphate + 1-(5-Phosphoribosyl)-AMP | cytosol | 3.6.1.31 | WP_018343707.1 or WP_018343900.1 | -
Phosphoribosyl-AMP cyclohydrolase | H2O + 1-(5-Phosphoribosyl)-AMP -> 1-(5-Phosphoribosyl)-5-[(5-phosphoribosylamino)methylideneamino]imidazole-4-carboxamide | cytosol | 3.5.4.19 | WP_018343707.1 or WP_018343900.1 | -
1-(5-phosphoribosyl)-5-[(5-phosphoribosylamino)methylideneamino)imidazole-4-carboxamide isomerase | 1-(5-Phosphoribosyl)-5-[(5-phosphoribosylamino)methylideneamino]imidazole-4-carboxamide <-> 5-[(5-phospho-1-deoxyribulos-1-ylamino)methylideneamino]-1-(5-phosphoribosyl)imidazole-4-carboxamide | cytosol | 5.3.1.16 | WP_018342553.1 | -

Genes: WP_018343901.1, WP_018344456.1, WP_018345129.1, WP_018343900.1, WP_018342555.1, WP_018344633.1, WP_018342556.1, WP_018343707.1, WP_018342553.1, WP_018342289.1